Transport in Algiphilus aromaticivorans DG1253
Subsystem of EMBL GEMs Algiphilus aromaticivorans DG1253, a genome-scale metabolic model of Algiphilus aromaticivorans DG1253. It holds 40 reactions and 33 genes.
The model file names no subsystems; reactions are grouped by the subsystem or pathway that their identifiers have in BiGG, VMH, KEGG or MetaCyc, so a group may be only a fragment of its pathway.

1. 2 Phosphoglycolate transport inout via proton symport (2PGLYCt6)
   H+ [extracellular space] + 2-Phosphoglycolate [extracellular space] <=> 2-Phosphoglycolate [cytosol] + H+ [cytosol]

2. 4-hydroxy-L-threonine transport (4HTHRtex)
   4-Hydroxy-L-threonine [extracellular space] <=> 4-Hydroxy-L-threonine [periplasm]
   Genes: WP_043772194.1

3. L aspartate reversible transport via proton symport (ASPt2r)
   L-Aspartate [extracellular space] + H+ [extracellular space] <=> L-Aspartate [cytosol] + H+ [cytosol]
   Genes: WP_043767083.1

4. Cadminum transport out via antiport (CD2t4)
   Cadmium [cytosol] + H+ [extracellular space] + Potassium [extracellular space] => H+ [cytosol] + Potassium [cytosol] + Cadmium [extracellular space]
   Genes: WP_052367940.1

5. Citrate transport in via Mn complex (CITt11)
   Citrate [extracellular space] + H+ [extracellular space] + Mn2+ [extracellular space] => Citrate [cytosol] + H+ [cytosol] + Mn2+ [cytosol]

6. Citrate transport in via Ni complex (CITt12)
   Citrate [extracellular space] + H+ [extracellular space] + Nickel [extracellular space] => Citrate [cytosol] + H+ [cytosol] + Nickel [cytosol]

7. Copper export via ATPase (Cut1), EC 3.6.3.4
   ATP [cytosol] + Cu2+ [cytosol] + H2O [cytosol] => ADP [cytosol] + H+ [cytosol] + Phosphate [cytosol] + Cu2+ [extracellular space]
   Genes: WP_043765159.1

8. Diacetyl transport out via proton antiport (DACTt3)
   H+ [extracellular space] + Diacetyl [cytosol] => H+ [cytosol] + Diacetyl [extracellular space]

9. D-alanine transport via proton symport (DALAt2r)
   D-Alanine [extracellular space] + H+ [extracellular space] <=> D-Alanine [cytosol] + H+ [cytosol]
   Genes: WP_052368044.1

10. D-serine transport via proton symport (DSERt2)
   H+ [extracellular space] + D-Serine [extracellular space] <=> H+ [cytosol] + D-Serine [cytosol]
   Genes: WP_052368044.1

11. Iron (II) transport via ABC system (FE2abc)
   ATP [cytosol] + H2O [cytosol] + Fe2+ [extracellular space] => ADP [cytosol] + Fe2+ [cytosol] + H+ [cytosol] + Phosphate [cytosol]
   Genes: WP_043767692.1

12. Ferric iron uptake, plasma membrane (FE3t)
   Fe3+ [extracellular space] => Fe3+ [cytosol]
   Genes: WP_043766662.1

13. D-fructose transport via PEP:Pyr PTS (FRUpts)
   Phosphoenolpyruvate [cytosol] + D-Fructose [extracellular space] => D-Fructose 1-phosphate [cytosol] + Pyruvate [cytosol]
   Genes: WP_043765247.1 or (WP_043765240.1 and WP_043765242.1 and WP_043765247.1)

14. Glucan transport via ATP transporter (GLUCAN2abc)
   ATP [cytosol] + H2O [cytosol] + Beta-1,3/1,4-glucan (Barley, n=6, Glc beta1->3,4 Glc) [extracellular space] => ADP [cytosol] + H+ [cytosol] + Phosphate [cytosol] + Beta-1,3/1,4-glucan (Barley, n=6, Glc beta1->3,4 Glc) [cytosol]

15. Glucan transport via ATP transporter (GLUCANabc)
   ATP [cytosol] + H2O [cytosol] + Beta-1,3/1,4-glucan (Barley, n=4, Glc beta1->3,4 Glc) [extracellular space] => ADP [cytosol] + H+ [cytosol] + Phosphate [cytosol] + Beta-1,3/1,4-glucan (Barley, n=4, Glc beta1->3,4 Glc) [cytosol]

16. L glutamate transport via proton symport  reversible (GLUt2r)
   L-Glutamate [extracellular space] + H+ [extracellular space] <=> L-Glutamate [cytosol] + H+ [cytosol]
   Genes: WP_043767083.1

17. Na+/glutamate symport (GLUt4)
   L-Glutamate [extracellular space] + Sodium [extracellular space] => L-Glutamate [cytosol] + Sodium [cytosol]
   Genes: WP_043767083.1

18. Glycine betaine transport via proton symport, reversible (GLYBt2r)
   Glycine betaine [extracellular space] + H+ [extracellular space] <=> Glycine betaine [cytosol] + H+ [cytosol]
   Genes: WP_043766008.1 or WP_052367903.1

19. Hexadecanoate transport via proton symport (HDCAt2pp)
   H+ [periplasm] + Hexadecanoate (n-C16:0) [periplasm] => H+ [cytosol] + Hexadecanoate (n-C16:0) [cytosol]
   Genes: WP_043769117.1

20. Inositol transport in via proton symport (INSTt2)
   H+ [extracellular space] + Myo-Inositol [extracellular space] <=> H+ [cytosol] + Myo-Inositol [cytosol]

21. Potassium transport via uniport (facilitated diffusion) (Kt1)
   Potassium [extracellular space] => Potassium [cytosol]
   Genes: WP_084191665.1

22. L LACt3 (L_LACt3)
   L-Lactate [cytosol] + H+ [extracellular space] => H+ [cytosol] + L-Lactate [extracellular space]
   Genes: WP_084191669.1

23. Laminoribiose transport via ABC-transporter (LMN2abc)
   ATP [cytosol] + H2O [cytosol] + Laminaribiose [extracellular space] => ADP [cytosol] + H+ [cytosol] + Phosphate [cytosol] + Laminaribiose [cytosol]

24. Magnesium transport in/out via permease (no H+) (MGt5)
   Magnesium [extracellular space] => Magnesium [cytosol]
   Genes: WP_043768804.1

25. NADH: quinone oxidoreductas, NQR-type (NADHNQR)
   4 H+ [cytosol] + Sodium [cytosol] + NADH [cytosol] + Ubiquinone-8 [cytosol] => NAD+ [cytosol] + Ubiquinol-8 [cytosol] + 3 H+ [periplasm] + Sodium [periplasm]
   Genes: WP_043764703.1 and WP_043764705.1 and WP_043764707.1 and WP_043764709.1 and WP_043764711.1 and WP_043764713.1

26. Ammonia ireversible transport (periplasm) (NH4tpp_1)
   H+ [periplasm] + Ammonium [periplasm] => H+ [cytosol] + Ammonium [cytosol]
   Genes: WP_043764607.1

27. O-antigen unit (O5) translocase (OAO5t3pp)
   H+ [periplasm] + Undecaprenyl diphosphate galactose-rhamnose-mannose-abequose-acetyl [cytosol] => H+ [cytosol] + Undecaprenyl diphosphate galactose-rhamnose-mannose-abequose-acetyl [periplasm]

28. O-antigen unit (O5) translocase (OAO5t3ex)
   Undecaprenyl diphosphate galactose-rhamnose-mannose-abequose-acetyl [periplasm] => Undecaprenyl diphosphate galactose-rhamnose-mannose-abequose-acetyl [extracellular space]

29. Octadecanoate transport via proton symport (OCDCAt2pp)
   H+ [periplasm] + Octadecanoate (n-C18:0) [periplasm] => H+ [cytosol] + Octadecanoate (n-C18:0) [cytosol]
   Genes: WP_043768670.1

30. Octadecenoate transport via proton symport (OCDCEAt2pp)
   H+ [periplasm] + Octadecenoate (n-C18:1) [periplasm] => H+ [cytosol] + Octadecenoate (n-C18:1) [cytosol]
   Genes: WP_043768670.1

31. Pdima translocase (PDIMAT)
   Phthiocerol dimycocerosate A (Mtb) [cytosol] => Phthiocerol dimycocerosate A (Mtb) [extracellular space]

32. Phosphate transport in/out via three Na+ symporter (PIt7)
   3 Sodium [extracellular space] + Phosphate [extracellular space] => 3 Sodium [cytosol] + Phosphate [cytosol]
   Genes: WP_043765107.1

33. Ferredoxin:NAD oxidoreductase ( 2 protons traslocation) (RNF)
   3 H+ [cytosol] + NAD+ [cytosol] + Ferredoxin (reduced form 4:2) [cytosol] => NADH [cytosol] + 2 H+ [extracellular space] + Ferredoxin (oxidized form 4:2) [cytosol]
   Genes: WP_043767957.1 and WP_043767960.1 and WP_043767965.1 and WP_043767968.1 and WP_052367892.1 and WP_052367894.1

34. Sulfate transport in via proton symport (SO4t2)
   H+ [extracellular space] + Sulfate [extracellular space] => H+ [cytosol] + Sulfate [cytosol]
   Genes: WP_043766953.1 or WP_084191476.1

35. Sulfur diffusion (St)
   Sulfur [extracellular space] <=> Sulfur [cytosol]
   Genes: none (spontaneous)

36. Sulfate transport via ABC system (SULabc), EC 3.6.3.25
   ATP [cytosol] + H2O [cytosol] + Sulfate [extracellular space] => ADP [cytosol] + H+ [cytosol] + Phosphate [cytosol] + Sulfate [cytosol]
   Genes: WP_084191476.1

37. Thiosulfate transport via ABC system (TSULabc), EC 3.6.3.25
   ATP [cytosol] + H2O [cytosol] + Thiosulfate [extracellular space] => ADP [cytosol] + H+ [cytosol] + Phosphate [cytosol] + Thiosulfate [cytosol]
   Genes: WP_084191476.1

38. Urate permease (URATEt_1)
   H+ [extracellular space] + Urate [extracellular space] <=> H+ [cytosol] + Urate [cytosol]

39. Citrate transport in via Zn complex (CITt15)
   Citrate [extracellular space] + H+ [extracellular space] + Zinc [extracellular space] => Citrate [cytosol] + H+ [cytosol] + Zinc [cytosol]

40. Zinc transport out via antiport (ZN2t4)
   Zinc [cytosol] + H+ [extracellular space] + Potassium [extracellular space] => H+ [cytosol] + Potassium [cytosol] + Zinc [extracellular space]
   Genes: WP_052367940.1